# Enzyme classification > EC_6 ligases

Organism: Chondrus crispus
Source: MapMan bin assignment (Mercator4 X4, Ensembl Plants 39)

Enzyme classification > EC_6 ligases > EC_6 > 1 ligase forming carbon-oxygen bond (1):
CHC_T00005654001

Enzyme classification > EC_6 ligases > EC_6 > 2 ligase forming carbon-sulfur bond (2):
CHC_T00009428001, CHC_T00008811001

Enzyme classification > EC_6 ligases > EC_6 > 3 ligase forming carbon-nitrogen bond (2):
CHC_T00010073001, CHC_T00000400001

Enzyme classification > EC_6 ligases > EC_6 > 4 ligase forming carbon-carbon bond (1):
- CHC_T00009426001 (Urea amidolyase)

Enzyme classification > EC_6 ligases > EC_6 > 5 ligase forming phosphoric ester bond (2):
CHC_T00002554001, CHC_T00009199001

Identifier: 50.6
Parent bin: Enzyme classification
Child terms with annotated genes: Enzyme classification > EC_6 ligases > EC_6 > 1 ligase forming carbon-oxygen bond (1); Enzyme classification > EC_6 ligases > EC_6 > 2 ligase forming carbon-sulfur bond (2); Enzyme classification > EC_6 ligases > EC_6 > 3 ligase forming carbon-nitrogen bond (2); Enzyme classification > EC_6 ligases > EC_6 > 4 ligase forming carbon-carbon bond (1); Enzyme classification > EC_6 ligases > EC_6 > 5 ligase forming phosphoric ester bond (2)
